Ubiquinone and other terpenoid-quinone biosynthesis - Streptomyces sirii
KEGG pathway ssir00130
Organism: Streptomyces sirii (Prokaryotes > Bacteria > Actinomycetota > Streptomyces)
Genes are placed on KEGG's reference pathway by orthology. The organism may not use every step.
Only part of this genome's gene assignments is listed here.
Class: Metabolism > Metabolism of cofactors and vitamins

Ubiquinone (UQ), also called coenzyme Q, and plastoquinone (PQ) are electron carriers in oxidative phosphorylation and photosynthesis, respectively. The quinoid nucleus of ubiquinone is derived from the shikimate pathway; 4-hydroxybenzoate is directly formed from chorismate in bacteria, while it can be formed from either chorismate or tyrosine in yeast. The following biosynthesis of terpenoid moiety involves reactions of prenylation, decarboxylation, and three hydroxylations alternating with three methylations. The order of these reactions are somewhat different between bacteria and yeast. Phylloquinone (vitamin K1), menaquinone (vitamin K2), and tocopherol (vitamin E) are fat-soluble vitamins. Phylloquinone is a compound present in all photosynthetic plants serving as a cofactor for photosystem I-mediated electron transport. Menaquinone is an obligatory component of the electron-transfer pathway in bacteria.

Reactions
* Chorismate <=> Isochorismate (R01717, EC 5.4.4.2). Catalysed by isochorismate synthase: WAB15_35340.
* 4-Hydroxybenzoate + all-trans-Polyprenyl diphosphate => 4-Hydroxy-3-polyprenylbenzoate. all-trans-Polyprenyl diphosphate + 4-Hydroxybenzoate <=> 4-Hydroxy-3-polyprenylbenzoate + Diphosphate (R05000, EC 2.5.1.39). Catalysed by 4-hydroxybenzoate polyprenyltransferase: mqnP (WAB15_19140).
* 3-[(1-Carboxyvinyl)oxy]benzoate => 6-Amino-6-deoxyfutalosine. S-Adenosyl-L-methionine + 3-[(1-Carboxyvinyl)oxy]benzoate + H2O <=> 6-Amino-6-deoxyfutalosine + L-Methionine + HCO3- (R10667, EC 2.5.1.120). Catalysed by aminodeoxyfutalosine synthase: mqnE (WAB15_19110).
* Dehypoxanthine futalosine => Cyclic dehypoxanthine futalosine. Dehypoxanthine futalosine + S-Adenosyl-L-methionine <=> Cyclic dehypoxanthine futalosine + 5'-Deoxyadenosine + L-Methionine (R08588, EC 1.21.98.1). Catalysed by cyclic dehypoxanthinyl futalosine synthase: mqnC (WAB15_19020).
* Phylloquinone => Phylloquinol. Phylloquinone + NADH + H+ <=> Phylloquinol + NAD+ (R03816, EC 1.6.5.2). Catalysed by NAD(P)H dehydrogenase (quinone): wrbA (WAB15_23400).
* Menaquinone => Menaquinol. Menaquinone + H+ + NADH <=> Menaquinol + NAD+ (R02964, EC 1.6.5.2). Catalysed by NAD(P)H dehydrogenase (quinone): wrbA.
